Vitamin B6 metabolism in Ogataea polymorpha
Subsystem of MERGEMODELS (hanpo-GEM), a genome-scale metabolic model of Ogataea polymorpha. It holds 8 reactions and 4 genes.

reaction | equation | compartment | EC | gene rule | PMID
4-hydroxy-L-threonine synthase | 4-(phosphonooxy)-L-threonine + H2O => 4-hydroxy-L-threonine + phosphate | cytoplasm | 4.2.3.1 | Hanpo2_15166 | -
phosphoserine transaminase | 3-phospho-hydroxypyruvate + L-glutamate => 2-oxoglutarate + 3-phospho-serine | cytoplasm | 2.6.1.52 | Hanpo2_87507 | -
pyridoxamine 5'-phosphate oxidase | H2O + oxygen + pyridoxamine 5'-phosphate => ammonium + hydrogen peroxide + pyridoxal 5'-phosphate | cytoplasm | 1.4.3.5 | Hanpo2_82442 | -
pyridoxine 5'-phosphate oxidase | oxygen + pyridoxine 5'-phosphate <=> hydrogen peroxide + pyridoxal 5'-phosphate | cytoplasm | 1.4.3.5 | Hanpo2_82442 | -
pyridoxine oxidase | oxygen + pyridoxine => hydrogen peroxide + pyridoxal | cytoplasm | 1.4.3.5 | Hanpo2_82442 | -
pyridoxal oxidase | ammonium + 2 H2O + 0.5 oxygen + pyridoxal => 2 hydrogen peroxide + pyridoxamine | cytoplasm | 1.4.3.5 | Hanpo2_82442 | -
threonine synthase | H2O + O-phospho-L-homoserine => L-threonine + phosphate | cytoplasm | 4.2.3.1 | Hanpo2_15166 | -
pyridoxine kinase | ATP + pyridoxine => ADP + H+ + pyridoxine 5'-phosphate | cytoplasm | 2.7.1.35 | Hanpo2_49434 | -